Haecon_GEMv03 (haecon-GEM): Isolated
Organism: Haemonchus contortus
115 reactions and 156 genes.

1. cocaine benzoylhydrolase (MAR08643), EC 3.1.1.1, 3.1.1.84, 3.1.1.56
   cocaine + H2O → benzoate + ecgonine-methyl ester + H+  (cytosol)
   Genes: V3C99_002470 or V3C99_002471 or V3C99_014417

2. cocaine benzoylhydrolase (MAR08645), EC 3.1.1.84
   cocaine + H2O → benzoate + ecgonine-methyl ester + H+  (endoplasmic reticulum)
   Genes: V3C99_002471

3. MAR08648, EC 3.1.1.3
   ecgonine-methyl ester + H2O → ecgonine + H+ + methanol  (endoplasmic reticulum)
   Genes: V3C99_017615

4. MAR01404
   8-peroxy-docosahexaenoate + H+ ⇌ DHA + O2-  (cytosol)
   Evidence: PMID 10694406

5. MAR01403
   7-peroxy-docosahexaenoate + H+ ⇌ DHA + O2-  (cytosol)
   Evidence: PMID 10694406

6. MAR01405
   DHA + O2- → 10-peroxy-docosahexaenoate + H+  (cytosol)
   Evidence: PMID 10694406

7. MAR01415
   10-peroxy-docosahexaenoate + ascorbate + O2 → 14-hydroperoxy-H4-neuroprostane + monodehydroascorbate  (cytosol)
   Evidence: PMID 12088281, 10694406

8. MAR01428
   14-hydroperoxy-H4-neuroprostane + ascorbate ⇌ 14-hydroxy-E4-neuroprostane + dehydroascorbic acid + H2O  (cytosol)
   Evidence: PMID 12088281, 10694406

9. MAR01420
   7-hydroperoxy-H4-neuroprostane + ascorbate ⇌ 7-hydroxy-E4-neuroprostane + dehydroascorbic acid + H2O  (cytosol)
   Evidence: PMID 10694406, 12088281

10. MAR01421
   7-hydroperoxy-H4-neuroprostane + ascorbate ⇌ 7-hydroxy-D4-neuroprostane + dehydroascorbic acid + H2O  (cytosol)
   Evidence: PMID 12088281, 10694406

11. MAR01422
   10-hydroperoxy-H4-neuroprostane + ascorbate ⇌ 10-hydroxy-E4-neuroprostane + dehydroascorbic acid + H2O  (cytosol)
   Evidence: PMID 12088281, 10694406

12. MAR01423
   10-hydroperoxy-H4-neuroprostane + ascorbate ⇌ 10-hydroxy-D4-neuroprostane + dehydroascorbic acid + H2O  (cytosol)
   Evidence: PMID 12088281, 10694406

13. MAR01424
   11-hydroperoxy-H4-neuroprostane + ascorbate ⇌ 11-hydroxy-E4-neuroprostane + dehydroascorbic acid + H2O  (cytosol)
   Evidence: PMID 10694406, 12088281

14. MAR01425
   11-hydroperoxy-H4-neuroprostane + ascorbate ⇌ 11-hydroxy-D4-neuroprostane + dehydroascorbic acid + H2O  (cytosol)
   Evidence: PMID 12088281, 10694406

15. MAR01426
   13-hydroperoxy-H4-neuroprostane + ascorbate ⇌ 13-hydroxy-E4-neuroprostane + dehydroascorbic acid + H2O  (cytosol)
   Evidence: PMID 12088281, 10694406

16. MAR01429
   14-hydroperoxy-H4-neuroprostane + ascorbate ⇌ 14-hydroxy-D4-neuroprostane + dehydroascorbic acid + H2O  (cytosol)
   Evidence: PMID 12088281, 10694406

17. MAR01432
   20-hydroperoxy-H4-neuroprostane + ascorbate ⇌ 20-hydroxy-D4-neuroprostane + dehydroascorbic acid + H2O  (cytosol)
   Evidence: PMID 12088281, 10694406

18. MAR01433
   20-hydroperoxy-H4-neuroprostane + ascorbate ⇌ 20-hydroxy-E4-neuroprostane + dehydroascorbic acid + H2O  (cytosol)
   Evidence: PMID 12088281, 10694406

19. MAR01406
   11-peroxy-docosahexaenoate + H+ ⇌ DHA + O2-  (cytosol)
   Evidence: PMID 10694406

20. MAR01407
   14-peroxy-docosahexaenoate + H+ ⇌ DHA + O2-  (cytosol)
   Evidence: PMID 10694406

21. MAR01408
   16-peroxy-docosahexaenoate + H+ ⇌ DHA + O2-  (cytosol)
   Evidence: PMID 10694406

22. MAR01409
   17-peroxy-docosahexaenoate + H+ ⇌ DHA + O2-  (cytosol)
   Evidence: PMID 10694406

23. MAR01410
   2 DHA + 3 O2 → 11-peroxy-docosahexaenoate + 4-hydroperoxy-H4-neuroprostane + H+  (cytosol)
   Evidence: PMID 12088281, 10694406

24. MAR01418
   4-hydroperoxy-H4-neuroprostane + 2 H+ ⇌ 4-hydroxy-D4-neuroprostane + H2O  (cytosol)
   Evidence: PMID 12088281, 10694406

25. MAR01419
   4-hydroperoxy-H4-neuroprostane + 2 H+ ⇌ 4-hydroxy-E4-neuroprostane + H2O  (cytosol)
   Evidence: PMID 12088281, 10694406

26. MAR01411
   2 DHA + 3 O2 → 11-peroxy-docosahexaenoate + 7-hydroperoxy-H4-neuroprostane + H+  (cytosol)
   Evidence: PMID 12088281, 10694406

27. MAR01412
   2 DHA + 3 O2 → 10-hydroperoxy-H4-neuroprostane + 14-peroxy-docosahexaenoate + H+  (cytosol)
   Evidence: PMID 12088281, 10694406

28. MAR01413
   2 DHA + 3 O2 → 11-hydroperoxy-H4-neuroprostane + 7-peroxy-docosahexaenoate + H+  (cytosol)
   Evidence: PMID 12088281, 10694406

29. MAR01414
   2 DHA + 3 O2 → 13-hydroperoxy-H4-neuroprostane + 17-peroxy-docosahexaenoate + H+  (cytosol)
   Evidence: PMID 12088281, 10694406

30. MAR01427
   13-hydroperoxy-H4-neuroprostane + 2 H+ ⇌ 13-hydroxy-D4-neuroprostane + H2O  (cytosol)
   Evidence: PMID 12088281, 10694406

31. MAR01416
   2 DHA + 3 O2 → 14-peroxy-docosahexaenoate + 17-hydroperoxy-H4-neuroprostane + H+  (cytosol)
   Evidence: PMID 12088281, 10694406

32. MAR01430
   17-hydroperoxy-H4-neuroprostane + 2 H+ ⇌ 17-hydroxy-E4-neuroprostane + H2O  (cytosol)
   Evidence: PMID 12088281, 10694406

33. MAR01431
   17-hydroperoxy-H4-neuroprostane + 2 H+ ⇌ 17-hydroxy-D4-neuroprostane + H2O  (cytosol)
   Evidence: PMID 12088281, 10694406

34. MAR01417
   2 DHA + 3 O2 → 16-peroxy-docosahexaenoate + 20-hydroperoxy-H4-neuroprostane + H+  (cytosol)
   Evidence: PMID 12088281, 10694406

35. MAR09466, EC 2.7.1.-
   1-deoxy-1-(N6-lysino)-D-fructose + ATP ⇌ ADP + fructoselysine-3-phosphate + H+  (cytosol)
   Genes: V3C99_007477 or V3C99_008847
   Evidence: PMID 11016445

36. MAR09467, EC 2.7.1.-
   ADP + fructoseglycine-ketone-3-phosphate + H+ ⇌ ATP + fructoseglycine  (cytosol)
   Genes: V3C99_007477 or V3C99_008847
   Evidence: PMID 11016445

37. L-iditol:NAD+ 2-oxidoreductase (MAR09470), EC 1.1.1.14
   H+ + L-sorbose + NADH ⇌ L-iditol + NAD+  (cytosol)
   Genes: V3C99_016930
   Evidence: PMID 6870831

38. MAR09473, EC 3.4.17.1, 3.4.17.5
   H2O + neuromedin N → leucine + neuromedin N(1-4)  (cytosol)
   Genes: V3C99_003539 or V3C99_003985
   Evidence: PMID 1309362

39. MAR09477, EC 3.4.15.1
   H2O + N-acetyl-seryl-aspartyl-lysyl-proline → lysyl-proline + N-acetyl-seryl-aspartate  (cytosol)
   Genes: V3C99_017307
   Evidence: PMID 11244003

40. MAR09478, EC 3.4.15.-
   beta-casomorphin + H2O → beta-casomorphin (1-6) + isoleucine  (cytosol)
   Genes: V3C99_017307
   Evidence: PMID 10969042, 11815627

41. MAR09479, EC 3.4.15.-
   H2O + neocasomorphin → isoleucine + neocasomorphin (1-5)  (cytosol)
   Genes: V3C99_017307
   Evidence: PMID 10969042, 11815627

42. MAR09480, EC 3.4.15.-
   apelin-13 + H2O → apelin-(1-12) + phenylalanine  (cytosol)
   Genes: V3C99_017307
   Evidence: PMID 11815627, 10969042, 11384769

43. MAR09481, EC 3.4.21.39
   2 H2O + kinetensin → kinetensin 1-7 + leucine + phenylalanine  (cytosol)
   Genes: V3C99_002654
   Evidence: PMID 1800960

44. MAR09482, EC 3.4.17.1, 3.4.17.5
   H2O + kinetensin → kinetensin 1-8 + leucine  (cytosol)
   Genes: V3C99_003539 or V3C99_003985
   Evidence: PMID 1800960

45. MAR09483, EC 3.4.21.59
   2 H2O + kinetensin → kinetensin 1-3 + kinetensin 4-8 + leucine  (extracellular)
   Genes: V3C99_002654
   Evidence: PMID 1800960

46. P1,P4-bis(5'-guanosyl)-tetraphosphate guanylylhydrolase (MAR09484), EC 3.6.1.17
   H2O + P1,P4-bis(5-guanosyl)-tetraphosphate → GMP + GTP + 2 H+  (cytosol)
   Genes: V3C99_009208

47. NAD+:poly(adenosine diphosphate D-ribose)ADP-D-ribosyltransferase (MAR09487), EC 2.4.2.30
   (ADP-D-ribosyl)n+1-acceptor + NAD+ ⇌ (ADP-D-ribosyl)n-acceptor + H+ + nicotinamide  (cytosol)
   Genes: V3C99_015302

48. Ubiquitin-C-terminal-thiolester hydrolase (MAR09490), EC 3.1.2.15
   H2O + ubiquitin C terminal thiolester → H+ + thiol + ubiquitin  (cytosol)
   Genes: V3C99_000785 or V3C99_003223 or V3C99_005874 or V3C99_009138 or V3C99_017207

49. MAR09491, EC 6.3.2.19
   [protein]-L-lysine + ATP + ubiquitin → [protein]-N-ubiquityllysine + AMP + PPi  (cytosol)
   Genes: V3C99_000123 or V3C99_000156 or V3C99_000580 or V3C99_001249 or V3C99_001850 or V3C99_002064 or V3C99_002337 or V3C99_002448 or V3C99_002542 or V3C99_003065 or V3C99_003577 or V3C99_003597 or V3C99_003715 or V3C99_004044 or V3C99_004117 or V3C99_004992 or V3C99_005056 or V3C99_005160 or V3C99_005516 or V3C99_006057 or V3C99_006170 or V3C99_006325 or V3C99_006388 or V3C99_006553 or V3C99_006613 or V3C99_006615 or V3C99_007090 or V3C99_007162 or V3C99_007605 or V3C99_008572 or V3C99_008800 or V3C99_009399 or V3C99_010325 or V3C99_010886 or V3C99_011646 or V3C99_012793 or V3C99_013070 or V3C99_013632 or V3C99_016089 or V3C99_016168 or V3C99_016398

50. Peptidylproline cis-trans-isomerase (MAR09492), EC 5.2.1.8
   peptidylproline-(omega=0) ⇌ peptidylproline-(omega=180)  (cytosol)
   Genes: (V3C99_007437 and V3C99_008746 and V3C99_010186 and V3C99_012929) or V3C99_003218 or V3C99_004346 or V3C99_006211 or V3C99_009160 or V3C99_010197 or V3C99_010446 or V3C99_010856 or V3C99_011481 or V3C99_013029 or V3C99_013659 or V3C99_014162

51. [Myosin-light-chain]-phosphate phosphohydrolase (MAR09494), EC 3.1.3.53
   [myosin light chain]-phosphate + H2O → [myosin light chain] + H+ + Pi  (cytosol)

52. Acetyl-CoA:histone acetyltransferase (MAR09495), EC 2.3.1.48
   CoA + H+ + histone-N6-acetyl-L-lysine ⇌ acetyl-CoA + histone-L-lysine  (cytosol)
   Genes: V3C99_001014 or V3C99_002040 or V3C99_003014 or V3C99_010406 or V3C99_012047

53. S-palmitoylprotein hydrolase (MAR09499), EC 3.1.2.22
   H2O + S-palmitoylprotein → [protein]-L-cysteine + H+ + palmitate  (cytosol)
   Genes: V3C99_003195 or V3C99_003238

54. DNA-6-O-methylguanine:protein-L-cysteine S-methyltransferase (MAR09498), EC 2.1.1.63
   [protein]-L-cysteine + DNA containing 6-O-methylguanine → [protein]-S-methyl-L-cysteine + DNA containing guanine  (cytosol)
   Genes: V3C99_009320
   Evidence: PMID 34982531

55. NADPH:ferricytochrome oxidoreductase (MAR09501), EC 1.6.2.4
   2 ferrocytochrome C + H+ + NADP+ ⇌ 2 ferricytochrome C + NADPH  (cytosol)
   Genes: V3C99_002680

56. MAR09502, EC 3.4.21.26
   H2O + oxytocin → glycinamide + H+ + oxytocin 1-8  (cytosol)
   Genes: V3C99_017691

57. ATP:rhodopsin phosphotransferase (MAR09503), EC 2.7.11.14
   ATP + rhodopsin → ADP + phosphorhodopsin  (cytosol)
   Genes: V3C99_018421

58. Polynucleotide 3'-phosphohydrolase (MAR09506), EC 3.1.3.32
   3-phosphopolynucleotide + H2O → Pi + polynucleotide  (cytosol)
   Genes: V3C99_009003

59. 5'-Phosphopolynucleotide 5'-phosphohydrolase (MAR09507), EC 3.1.3.33
   5-phosphopolynucleotide + H2O → Pi + polynucleotide  (cytosol)
   Genes: V3C99_015246

60. GTP:mRNA guanylyltransferase (MAR09508), EC 2.7.7.50
   (5)ppPur-mRNA + GTP → G(5)pppR-RNA + PPi  (cytosol)
   Genes: V3C99_015246

61. S-adenosyl-L-methionine:mRNA (guanine-N7-)-methyltransferase (MAR09509), EC 2.1.1.56
   G(5)pppR-RNA + SAM ⇌ m7G(5')pppR-RNA + SAH  (cytosol)
   Genes: V3C99_003146

62. S-adenosyl-L-methionine:5-(N7-methyl 5-triphosphoguanosine)-(purine-ribonucleotide)-[mRNA] 2-O-methyltransferase (MAR09510), EC 2.1.1.57
   H+ + m7G(5')pppRm-RNA (mRNA containing a 2'-O-methylpurine cap) + SAH ⇌ m7G(5')pppR-RNA + SAM  (cytosol)
   Genes: V3C99_013086

63. Tetradecanoyl-CoA:glycylpeptide N-tetradecanoyltransferase (MAR09512), EC 2.3.1.97
   CoA + N-tetradecanoylglycylpeptide ⇌ glycylpeptide + myristoyl-CoA  (cytosol)
   Genes: V3C99_002024

64. Nomega,Nomega'-dimethyl-L-arginine dimethylamidohydrolase (MAR09513), EC 3.5.3.18
   H2O + NG,NG-dimethyl-L-arginine → citrulline + dimethylamine  (cytosol)
   Genes: V3C99_017328

65. N,N,N-trimethylamine,NADPH:oxygen oxidoreductase (N-oxide-forming) (MAR09514), EC 1.14.13.8
   NADPH + O2 + trimethylamine → H2O + NADP+ + trimethylamine-N-oxide  (cytosol)
   Genes: V3C99_005731 or V3C99_008333

66. ATP:[pyruvate dehydrogenase (lipoamide)] phosphotransferase (MAR09517), EC 2.7.11.2
   [pyruvate dehydrogenase (acetyl transferring)] + ATP → [pyruvate dehydrogenase (acetyl transferring)]-phosphate + ADP + H+  (cytosol)
   Genes: V3C99_002895

67. tRNA-guanosine34:queuine tRNA-D-ribosyltransferase (MAR09518), EC 2.4.2.29
   guanine + tRNA-queuine ⇌ queuine + tRNA-guanine  (cytosol)
   Genes: V3C99_009366

68. S-Adenosyl-L-methionine:tRNA guanine N2-methyltransferase (MAR09519), EC 2.1.1.214, 2.1.1.215, 2.1.1.216
   H+ + SAH + tRNA containing N2-methylguanine ⇌ SAM + tRNA-guanine  (cytosol)
   Genes: V3C99_008878 or V3C99_015968

69. S-adenosyl-L-methionine:tRNA 5-methylaminomethyl-2-thiouridine methyltransferase (MAR09521), EC 2.8.1.-
   H+ + SAH + tRNA containing 5-methylaminomethyl-2-thiouridylate ⇌ SAM + tRNA containing 5-aminomethyl-2-thiouridine  (cytosol)
   Genes: V3C99_010071

70. Aminoacyl-tRNA aminoacylhydrolase (MAR09522), EC 3.1.1.29
   H2O + N-substituted aminoacyl tRNA → N-substituted amino acid + tRNA  (cytosol)
   Genes: V3C99_003049

71. delta2-isopentenyl-diphosphate:tRNA isopentenyltransferase (MAR09523), EC 2.5.1.75
   dimethylallyl-PP + tRNA → PPi + tRNA containing 6-isopentenyladenosine  (cytosol)
   Genes: V3C99_002301

72. tRNA-uridine uracilmutase (MAR09524), EC 5.4.99.12
   tRNA-pseudouridine ⇌ tRNA-uridine  (cytosol)
   Genes: V3C99_009671

73. ATP:beta-adrenergic-receptor phosphotransferase (MAR09528), EC 2.7.11.15
   [beta-adrenergic-receptor] + ATP + H+ → ADP + phospho-[beta adrenergic receptor]  (cytosol)
   Genes: V3C99_001303

74. N4-(beta-N-Acetyl-D-glucosaminyl)-L-asparagine amidohydrolase (MAR09530), EC 3.5.1.26
   H2O + N4-(acetyl-beta-D-glucosaminyl)asparagine → aspartate + H+ + N-acetyl-beta-D-glucosaminylamine  (cytosol)
   Genes: V3C99_005617

75. Peptide-L-aspartate,2-oxoglutarate:oxygen oxidoreductase (3-hydroxylating) (MAR09532), EC 1.14.11.16
   AKG + O2 + peptide-L-aspartate → CO2 + peptide-3-hydroxy-L-aspartate + succinate  (cytosol)
   Genes: V3C99_002827 or V3C99_017153

76. Indole-3-acetamide amidohydrolase (MAR09534), EC 3.5.1.4
   (indol-3-yl)acetamide + H2O → H+ + indoleacetate + NH3  (cytosol)
   Genes: V3C99_003194 or V3C99_003314 or V3C99_003315

77. sn-Glycero-3-phospho-1-inositol inositolphosphohydrolase (MAR09536), EC 3.1.4.43
   H2O + sn-glycero-3-phospho-1-inositol → glycerol + H+ + inositol-1-phosphate  (cytosol)
   Genes: V3C99_000152 or V3C99_000153

78. 1-(sn-glycero-3-phospho)-1D-myo-inositol glycerophosphohydrolase (MAR09537), EC 3.1.4.44
   H2O + sn-glycero-3-phospho-1-inositol → H+ + inositol + sn-glycerol-3-phosphate  (cytosol)
   Genes: V3C99_000022

79. L-arginyl-tRNA(Arg):protein arginyltransferase (MAR09541), EC 2.3.2.8
   H+ + L-arginyl-protein + tRNA(arg) ⇌ [protein] + L-arginyl-tRNA(arg)  (cytosol)
   Genes: V3C99_004839 or V3C99_005146

80. L-Glutaminyl-peptide gamma-gluramyltransferase (cyclizing) (MAR09543), EC 2.3.2.5
   L-glutaminyl-peptide → 5-oxoprolyl-peptide + NH3  (cytosol)
   Genes: V3C99_014667

81. RNA-3'-phosphate:RNA ligase (cyclizing, AMP-forming) (MAR09546), EC 6.5.1.4
   ATP + RNA-3-terminal-phosphate → AMP + PPi + RNA-terminal-2,3-cyclic-phosphate  (cytosol)
   Genes: V3C99_011160

82. S-Adenosyl-L-methionine:2-(3-carboxy-3-aminopropyl)-L-histidine methyltransferase (MAR09549), EC 2.1.1.98
   H+ + peptide-2-[3-carboxy-3-(methylammonio)propyl]-L-histidine + SAH ⇌ peptide-2-(3-carboxy-3-aminopropyl)-L-histidine + SAM  (cytosol)
   Genes: V3C99_011273

83. [methionine synthase]-methylcob(I)alamin,S-adenosylhomocysteine:NADP+ oxidoreductase (MAR09550), EC 1.16.1.8
   2 [methionine synthase]-cob(II)alamin + NADPH + 2 SAM ⇌ 2 [methionine synthase]-methylcob(I)alamin + H+ + NADP+ + 2 SAH  (cytosol)
   Genes: V3C99_012834

84. diphospho-myo-inositol-polyphosphate diphosphohydrolase (MAR09552), EC 3.6.1.52
   diphospho-myo-inositol-polyphosphate + H2O → H+ + myo-inositol-polyphosphate + Pi  (cytosol)
   Genes: V3C99_005914

85. MAR09553, EC 1.14.11.4
   AKG + O2 + procollagen-L-lysine → CO2 + procollagen-5-hydroxy-L-lysine + succinate  (cytosol)
   Genes: V3C99_013298

86. (5R)-5-phosphooxy-L-lysine phosphate-lyase (deaminating (MAR09807), EC 4.2.3.134
   H2O + 5-Phosphonooxy-L-lysine → 2-aminoadipate 6-semialdehyde + H+ + NH3 + Pi  (cytosol)
   Genes: V3C99_007180

87. MAR09556, EC 3.2.1.23
   H2O + lactose-6-phosphate → lactose + Pi  (extracellular)
   Genes: V3C99_008085 and V3C99_017083
   Evidence: PMID 3109378

88. N-acetyl-L-glutamate-5-semialdehyde:NADP+ 5-oxidoreductase (phosphrylating) (MAR09557), EC 1.2.1.41
   H+ + N-acetyl-L-glutamate-5-phosphate + NADPH → N-acetyl-L-glutamate 5-semialdehyde + NADP+ + Pi  (mitochondria)
   Genes: V3C99_017838

89. 2-phosphoglycolate phosphohydrolase (MAR09558), EC 3.1.3.18
   2-phosphoglycolate + H2O → glycolate + Pi  (cytosol)
   Genes: V3C99_016270 or V3C99_016271

90. CTP:choline-phosphate cytidylyltransferase (MAR09559), EC 2.7.7.15
   CTP + H+ + N-trimethyl-2-aminoethylphosphonate → CMP-N-trimethyl-2-aminoethylphosphonate + PPi  (cytosol)
   Genes: V3C99_005448

91. CTP:ethanolamine-phosphate cytidylyltransferase (MAR09560), EC 2.7.7.14
   2-aminoethylphosphonate + CTP + H+ → CMP-2-aminoethylphosphonate + PPi  (cytosol)
   Genes: V3C99_017156

92. Aldehyde:NAD+ oxidoreductase (MAR09563), EC 1.2.1.3
   H2O + NAD+ + perillyl aldehyde → 2 H+ + NADH + perillic acid  (cytosol)
   Genes: V3C99_001141 or V3C99_001712 or V3C99_013685 or V3C99_013686

93. Aldehyde:NAD+ oxidoreductase (MAR09564), EC 1.2.1.4, 1.2.1.5
   H2O + NAD+ + perillyl aldehyde → 2 H+ + NADH + perillic acid  (mitochondria)
   Genes: V3C99_001712 or V3C99_013685 or V3C99_013686

94. trans-2-Methyl-5-isopropylhexa-2,5-dienoyl-CoA hydro-lyase (MAR09565), EC 4.2.1.18
   H2O + trans-2-methyl-5-isopropylhexa-2,5-dienoyl-CoA → 3-hydroxy-2,6-dimethyl-5-methylene-heptanoyl-CoA  (mitochondria)
   Genes: V3C99_008624

95. trans-2-Methyl-5-isopropylhexa-2,5-dienoyl-CoA hydro-lyase (MAR09566), EC 5.3.3.-, 5.3.3.8
   H2O + trans-2-methyl-5-isopropylhexa-2,5-dienoyl-CoA → 3-hydroxy-2,6-dimethyl-5-methylene-heptanoyl-CoA  (peroxisome)
   Genes: V3C99_011883

96. 3-hydroxy-2,6-dimethyl-5-methylene-heptanoyl-CoA hydro-lyase (MAR09567), EC 4.2.1.18
   cis-2-methyl-5-isopropylhexa-2,5-dienoyl-CoA + H2O → 3-hydroxy-2,6-dimethyl-5-methylene-heptanoyl-CoA  (mitochondria)
   Genes: V3C99_008624

97. 3-hydroxy-2,6-dimethyl-5-methylene-heptanoyl-CoA hydro-lyase (MAR09568)
   cis-2-methyl-5-isopropylhexa-2,5-dienoyl-CoA + H2O → 3-hydroxy-2,6-dimethyl-5-methylene-heptanoyl-CoA  (peroxisome)
   Genes: V3C99_011883

98. P1,P4-bis(5'-adenosyl)-tetraphosphate adenylohydrolase (MAR09570), EC 3.6.1.17
   H2O + P1,P4-bis(5-adenosyl)-tetraphosphate → AMP + ATP + 2 H+  (cytosol)
   Genes: V3C99_009208

99. (5-glutamyl)-peptide:amino-acid 5-glutamyltransferase (MAR09571), EC 2.3.2.2
   gamma-glutamyl-beta-cyanoalanine + H2O → glutamate + H+ + L-3-cyanoalanine  (extracellular)
   Genes: V3C99_005104
   Evidence: PMID 1968061

100. gamma-glutamyl-beta-aminopropiononitrile amidohydrolase (MAR09572), EC 2.3.2.2
   glutamate + 2 H+ + L-3-cyanoalanine → CO2 + gamma-glutamyl-3-aminopropiononitrile + H2O  (extracellular)
   Genes: V3C99_005104
   Evidence: PMID 1968061

101. MAR09573, EC 2.4.1.17
   4-hydroxy-all-trans-retinyl-acetate + UDP-glucuronate → H+ + rac-4-hydroxy-4-O-(beta-D-glucuronide)-all-trans-retinyl-acetate + UDP  (cytosol)
   Genes: V3C99_007068 or V3C99_007069 or V3C99_007540 or V3C99_012650 or V3C99_012940 or V3C99_012941
   Evidence: PMID 10702251

102. MAR09574, EC 2.4.1.17
   4-hydroxy-all-trans-retinyl-acetate + UDP-glucuronate → H+ + rac-4-hydroxy-4-O-(beta-D-glucuronide)-all-trans-retinyl-acetate + UDP  (endoplasmic reticulum)
   Genes: V3C99_007068 or V3C99_007069 or V3C99_007540 or V3C99_012650 or V3C99_012940 or V3C99_012941
   Evidence: PMID 10702251

103. 5-methyltetrahydropteroyltri-L-glutamate:L-selenohomocysteine Se-methyltransferase (MAR09575), EC 2.1.1.13
   5-methyltetrahydropteroyltri-L-glutamate + selenohomocysteine → selenomethionine + tetrahydropteroyltri-L-glutamate  (cytosol)
   Genes: V3C99_010919

104. Formation of Alanylalanine (MAR09798), EC 6.3.2.4
   ATP + 2 D-alanine → ADP + H+ + Pi + D-alanyl-D-alanine  (cytosol)

105. Hydrolysis of Alanylalanine (MAR06861)
   H2O + D-alanyl-D-alanine ⇌ 2 alanine  (cytosol)
   Genes: V3C99_015651 or V3C99_017660
   Evidence: PMID 6993048, 4652039, 4919261, 20178671, 12473676

106. glutathione:insulin oxidoreductase (MAR09806), EC 5.3.4.1
   2 GSH + insulin-(SS) → GSSG + Insulin-(SH)2  (cytosol)
   Genes: V3C99_002761 or V3C99_004363 or V3C99_005783 or V3C99_017203

107. MAR20013, EC 1.1.99.24
   AKG + (S)-3-hydroxybutanoate → acetoacetate + (R)-2-hydroxyglutarate  (mitochondria)
   Genes: V3C99_016776

108. MAR20044, EC 1.1.1.284
   hydroxymethylglutathione + NADP+ → formylglutathione + H+ + NADPH  (cytosol)
   Genes: V3C99_015227

109. MAR20099, EC 3.1.1.106
   H2O + 2-O-acetyl-ADP-D-ribose → H+ + acetate + ADP-ribose  (nucleus)
   Genes: V3C99_014358

110. MAR20100
   H2O + alpha-NAD(+) → H+ + ADP-ribose + nicotinamide  (nucleus)
   Genes: V3C99_014358

111. MAR20101, EC 3.1.1.106
   H2O + 3-O-acetyl-ADP-D-ribose → H+ + acetate + ADP-ribose  (nucleus)
   Genes: V3C99_014358

112. ATP:phosphorylase-b phosphotransferase (MAR09488), EC 2.7.11.19
   2 [phosphorylase B] + 4 ATP → [phosphorylase A] + 4 ADP  (cytosol)
   Genes: (V3C99_000306 and V3C99_008856) or V3C99_000306 or V3C99_016974

113. [Phosphorylase a] phosphohydrolase (MAR09489), EC 3.1.3.17
   [phosphorylase A] + 4 H2O → 2 [phosphorylase B] + 4 H+ + 4 Pi  (cytosol)

114. Vitamin K:oxidized-dithiothreitol oxidoreductase (MAR09539), EC 1.1.4.1
   H2O + oxidized dithiothreitol + vitamin K → dithiothreitol + vitamin K epoxide  (cytosol)
   Genes: V3C99_002559 or V3C99_002562

115. MAR09540, EC 4.4.1.16
   dithiothreitol + selenocysteine → alanine + H+ + oxidized dithiothreitol + selenide  (cytosol)
   Genes: V3C99_011220